# Cytoskeleton in muscle cells - Ceratosolen solmsi marchali (fig wasp)
KEGG pathway csol04820
Organism: Ceratosolen solmsi marchali (fig wasp) (Eukaryotes > Animals > Insects > Hymenoptera)
Projected from a reference pathway through KEGG orthologs, so not all of it need apply to this organism.
Class: Cellular Processes > Cell motility

Genes:
* Tsp (105362827): cartilage oligomeric matrix protein isoform X1 [K04659]
* 105367694: fibrillin-1 [K06825]
* 105360061: collagen alpha-5(IV) chain [K06237]
* Col4a1 (105360063): collagen alpha-1(IV) chain [K06237]
* 105363996: fibrillin-1 [K17307]
* Ndg (105366149): nidogen-2 [K06826]
* Sdc (105368491): syndecan [K16336]
* wb (105364840): laminin subunit alpha-1 [K05637]
* mew (105368615): integrin alpha-PS1 [K06583]
* 105367540: integrin beta-PS-like [K05719]
* 105367549: integrin beta-PS-like [K05719]
* rhea (105366900): talin-2 [K06271]
* Vinc (105362337): LOW QUALITY PROTEIN: vinculin [K05700]
* 105359224: actin-5C [K05692]
* 105366013: dystroglycan-like [K06265]
* Scgalpha (105361429): alpha-sarcoglycan [K27061]
* Scgbeta (105367797): uncharacterized protein LOC105367797 [K12566]
* 105366411: delta-sarcoglycan-like [K12563]
* 105363162: delta-sarcoglycan-like [K12563]
* Syn1 (105363310): beta-1-syntrophin-like [K24064]
* Atpalpha (105367030): sodium/potassium-transporting ATPase subunit alpha isoform X1 [K01539; EC 7.2.2.13]
* 105367538: sodium/potassium-transporting ATPase subunit alpha-like [K01539; EC 7.2.2.13]
* 105366215: sodium/potassium-transporting ATPase subunit beta-2-like [K01540]
* 105366216: sodium/potassium-transporting ATPase subunit beta-2-like [K01540]
* 105366217: sodium/potassium-transporting ATPase subunit beta-2-like [K01540]
* 105366237: sodium/potassium-transporting ATPase subunit beta-like [K01540]
* alpha-Spec (105369030): spectrin alpha chain [K06114]
* kst (105359333): spectrin beta chain, non-erythrocytic 1 [K06115]
* beta-Spec (105367480): spectrin beta chain isoform X1 [K06115]
* 105363478: muscle LIM protein Mlp84B-like [K09377]
* Mhc (105368914): myosin heavy chain, muscle isoform X1 [K17751]
* zip (105366387): myosin heavy chain, non-muscle isoform X1 [K10352]
* TpnT (105365490): troponin T, skeletal muscle isoform X1 [K12046]
* 105360988: LOW QUALITY PROTEIN: tropomyosin-like [K10373]
* 105360989: tropomyosin-1 [K10373]
* 105360915: LOW QUALITY PROTEIN: tropomyosin-2-like [K10374]
* 105360800: LOW QUALITY PROTEIN: titin [K12567; EC 2.7.11.1]
* 105360581: uncharacterized protein LOC105360581 [K12567; EC 2.7.11.1]
* Zasp66 (105362855): PDZ and LIM domain protein 3 isoform X1 [K23353]
* cpa (105367320): F-actin-capping protein subunit alpha [K10364]
* cpb (105362962): F-actin-capping protein subunit beta [K10365]
* 105366298: PDZ and LIM domain protein Zasp-like [K19867]
* 105366320: uncharacterized protein LOC105366320 [K19867]
* tmod (105361330): tropomodulin isoform X1 [K10370]
* Frl (105359647): formin-like protein CG32138 isoform X1 [K23957]
* form3 (105367237): cell division control protein 12 [K23958]
* DAAM (105359807): disheveled-associated activator of morphogenesis 1 isoform X1 [K04512]
* dia (105363646): protein diaphanous isoform X1 [K05741]
* Eno (105365546): enolase [K01689; EC 4.2.1.11]
* 105360320: alpha-enolase-like [K01689; EC 4.2.1.11]
* 105367008: enolase-like [K01689; EC 4.2.1.11]
* 105364030: ankyrin-3-like [K09255]
* AMPdeam (105367328): AMP deaminase 2 [K01490; EC 3.5.4.6]
* 105361167: nesprin-1-like [K19326]
* 105361168: nesprin-1-like [K19326]
* Tmem43 (105368009): transmembrane protein 43 homolog [K27488]
* LBR (105367341): delta(14)-sterol reductase isoform X1 [K19532; EC 1.3.1.70]
* 105359506: lamin-C-like [K07611]
